RNA biosynthesis > DNA-dependent RNA polymerase (Pol) complexes > Pol I-V shared regulatory components > subunit 3
Trochodendron aralioides, MapMan bin assignment (PLAZA 5.0)

Identifier: 15.1.6.1
Parent bin: RNA biosynthesis > DNA-dependent RNA polymerase (Pol) complexes > Pol I-V shared regulatory components

Genes assigned to this bin (1):
- TAR628G0435
